Pyrimidine catabolism in Rhizobium etli CFN 42
Subsystem of EMBL GEMs Rhizobium etli CFN 42, a genome-scale metabolic model of Rhizobium etli CFN 42. It holds 3 reactions and 2 genes.
The model file names no subsystems; reactions are grouped by the subsystem or pathway that their identifiers have in BiGG, VMH, KEGG or MetaCyc, so a group may be only a fragment of its pathway.

1. Dihydropyrimidinase (5,6-dihydrouracil) (DHPM1), EC 3.5.2.2
   5,6-dihydrouracil + H2O -> H+ + N-Carbamoyl-beta-alanine  (cytosol)

2. B-ureidopropionase (UPPN), EC 3.5.1.6
   2 H+ + H2O + N-Carbamoyl-beta-alanine -> Beta-Alanine + CO2 + Ammonium  (cytosol)
   Genes: WP_011426524.1

3. Dihydrouracil dehydrogenase (NADP) (DURAD), EC 1.3.1.2
   5,6-dihydrouracil + NADP+ <-> H+ + NADPH + Uracil  (cytosol)
   Genes: WP_011426512.1